# Cell wall organisation > cutin and suberin > cuticular lipid formation > alkane-forming pathway

Organism: Allium sativum
Source: MapMan bin assignment (PLAZA 5.0)

Cell wall organisation > cutin and suberin > cuticular lipid formation > alkane-forming pathway > CER1-CER3 alkane-forming complex (30):
- Asa1G02294
- Asa1G02298
- Asa1G04547
- Asa2G00400
- Asa3G00069
- Asa3G02933
- Asa3G04859
- Asa4G01777
- Asa4G02596
- Asa4G03370
- Asa4G04587
- Asa5G01109
- Asa5G02298
- Asa5G03252
- Asa5G05280
- Asa5G05605
- Asa6G00751
- Asa6G06015
- Asa6G06828
- Asa7G00989
- Asa7G01685
- Asa7G01687
- Asa7G01702
- Asa7G01705
- Asa7G02222
- Asa7G02856
- Asa7G02928
- Asa7G04515
- Asa8G02606
- Asa8G04413

Identifier: 21.9.1.7
Parent bin: Cell wall organisation > cutin and suberin > cuticular lipid formation
Child terms with annotated genes: Cell wall organisation > cutin and suberin > cuticular lipid formation > alkane-forming pathway > CER1-CER3 alkane-forming complex (30)
